Organism: Minwuia thermotolerans. Proteins placed by automatic annotation (unreviewed entries).

Sub-pathway: UDP from UMP (UMPK route)
Step 1 of 1: UMP kinase (EC 2.7.4.22). Genes: pyrH (CVT23_10980, A0A2M9G1I9)
  UMP + ATP = UDP + ADP [RHEA:24400]

Sub-pathway: CTP from UDP
Step 2 of 2: CTP synthase (glutamine hydrolyzing) (EC 6.3.4.2). Genes: pyrG (CVT23_10680, A0A2M9G1E5)
  UTP + L-glutamine + ATP + H2O = CTP + L-glutamate + ADP + phosphate + 2 H(+) [RHEA:26426]
  L-glutamine + H2O = L-glutamate + NH4(+) [RHEA:15889]
  UTP + NH4(+) + ATP = CTP + ADP + phosphate + 2 H(+) [RHEA:16597]

Pathway: CTP biosynthesis via de novo pathway (pyrimidine metabolism) in Minwuia thermotolerans.
